Protein degradation > peptidase families > metallopeptidase activities > FtsH endopeptidase activities
Ostreococcus lucimarinus, MapMan bin assignment (Mercator4 X4, Ensembl Plants 39)

Identifier: 19.5.5.8
Parent bin: Protein degradation > peptidase families > metallopeptidase activities
Child terms with annotated genes: Protein degradation > peptidase families > metallopeptidase activities > FtsH endopeptidase activities > FtsH mitochondrial protease complexes (4); Protein degradation > peptidase families > metallopeptidase activities > FtsH endopeptidase activities > FtsH plastidial protease complexes (3)

Protein degradation > peptidase families > metallopeptidase activities > FtsH endopeptidase activities > FtsH mitochondrial protease complexes (4):
OSTLU_13471 OSTLU_37796 OSTLU_38163 OSTLU_49447

Protein degradation > peptidase families > metallopeptidase activities > FtsH endopeptidase activities > FtsH plastidial protease complexes (3):
FtsH2, FtsH9, OSTLU_35099
